Organism: Daucus carota
Source: MapMan bin assignment (PLAZA 5.0)

Genes assigned to this bin (1):
- DCAR_013302

MapMan bin: Coenzyme metabolism > prenylquinone biosynthesis > ubiquinone biosynthesis > hexaprenyldihydroxybenzoate O-methyltransferase (COQ3)
Identifier: 7.8.3.2
Parent bin: Coenzyme metabolism > prenylquinone biosynthesis > ubiquinone biosynthesis
